# Aradu.30PYG targets

Organism: Arachis duranensis
Source: PlantRegMap
Method: promoter scan with the factor's binding motif, no further support

Genes with the motif in their promoter (246):
Aradu.AA5P6, Aradu.UU2RJ, Aradu.P83G5, Aradu.QI7QB, Aradu.HK8V7, Aradu.XNA13, Aradu.R8DG8, Aradu.JM688, Aradu.NS07L, Aradu.1T1YL, Aradu.3H35A, Aradu.EZW4U, Aradu.QS9JI, Aradu.MU7BZ, Aradu.H6RS5, Aradu.VNI34, Aradu.I7K2L, Aradu.K2QTI, Aradu.Y8Q46, Aradu.JT5LH, Aradu.URD4R, Aradu.VW946, Aradu.29SDF, Aradu.03GSH, Aradu.JP3EF,
Aradu.29AEB, Aradu.MJ81E, Aradu.Z5F79, Aradu.IEN24, Aradu.EFD8B, Aradu.Q3CZF, Aradu.S28UE, Aradu.I4ZZ8, Aradu.F97AX, Aradu.61PXE, Aradu.X74QT, Aradu.0A2BR, Aradu.57XT1, Aradu.MEY90, Aradu.Q3J8L, Aradu.7Y15X, Aradu.Q5HZK, Aradu.IA10M, Aradu.MN7KS, Aradu.895HT, Aradu.D37DR, Aradu.JPL2X, Aradu.L8GUY, Aradu.KY80N, Aradu.60U6M,
Aradu.L73SZ, Aradu.AUD24, Aradu.KA6UQ, Aradu.XU1DL, Aradu.2S1CX, Aradu.VRW5L, Aradu.F8RBK, Aradu.2C5J4, Aradu.KSI0H, Aradu.EL8GM, Aradu.Q4G7J, Aradu.AXZ18, Aradu.ANN7C, Aradu.ZG46M, Aradu.3Q3JC, Aradu.46VDC, Aradu.DT5AJ, Aradu.J9BSZ, Aradu.82TF8, Aradu.H4IQD, Aradu.HM0P2, Aradu.J5RYM, Aradu.Y60KY, Aradu.DZM1K, Aradu.E3PX9,
Aradu.EC42P, Aradu.561J2, Aradu.B49HG, Aradu.0KX8F, Aradu.JUP9Y, Aradu.MBF39, Aradu.BX447, Aradu.S0XAG, Aradu.MH4BI, Aradu.F6BQP, Aradu.75AY8, Aradu.I8A5V, Aradu.W8B01, Aradu.YBU2T, Aradu.BRK2U, Aradu.W7LFI, Aradu.W4M0J, Aradu.TN0B1, Aradu.RQF3U, Aradu.W9C3M, Aradu.237HP, Aradu.VB1DL, Aradu.20BW4, Aradu.1R1PL, Aradu.F52UG,
Aradu.5FR90, Aradu.443GT, Aradu.X1BH5, Aradu.M5I54, Aradu.QF1YA, Aradu.1CN3T, Aradu.UVK8T, Aradu.EWZ0P, Aradu.0Y2ZI, Aradu.P49PE, Aradu.A9RVD, Aradu.QJG3H, Aradu.317LS, Aradu.9L1N3, Aradu.2K7B5, Aradu.GQ92J, Aradu.D9A5M, Aradu.245YW, Aradu.VX1BY, Aradu.Q47B4, Aradu.V4IDM, Aradu.AM9MC, Aradu.GM6GU, Aradu.UM2LI, Aradu.81F1J,
Aradu.5BS1E, Aradu.ZG6Q8, Aradu.9DF5A, Aradu.QH5RZ, Aradu.885IZ, Aradu.0291B, Aradu.CY5GH, Aradu.CKU4P, Aradu.AZ422, Aradu.UA815, Aradu.EUY81, Aradu.QCH8L, Aradu.AGI8J, Aradu.G36MQ, Aradu.0QA18, Aradu.B9U3D, Aradu.C6W8I, Aradu.LC02Q, Aradu.6A7BZ, Aradu.ZS3U8, Aradu.WK0H8, Aradu.N7NSR, Aradu.C7350, Aradu.7B5LR, Aradu.U8582,
Aradu.CZG08, Aradu.H5EYQ, Aradu.8P6N6, Aradu.03UN2, Aradu.AK2Z5, Aradu.8L7G7, Aradu.R9WM6, Aradu.3KC9W, Aradu.MU45L, Aradu.W56IJ, Aradu.3D0J6, Aradu.BPE3J, Aradu.09M2C, Aradu.832PH, Aradu.Y48ZX, Aradu.75FTU, Aradu.NC1XP, Aradu.J77GB, Aradu.ANX9X, Aradu.J6QCN, Aradu.NI3KM, Aradu.GN16C, Aradu.20BZ5, Aradu.4I5UW, Aradu.531ZK,
Aradu.W2QEM, Aradu.BFF9R, Aradu.2B9FT, Aradu.3M9UI, Aradu.HXS06, Aradu.D800J, Aradu.0Z7KI, Aradu.CAP8P, Aradu.CVY9V, Aradu.FL3HF, Aradu.DZ58R, Aradu.JA2PJ, Aradu.R5E0M, Aradu.I1I1C, Aradu.UZQ1F, Aradu.8A22P, Aradu.S0IYK, Aradu.ZW5X6, Aradu.T8QK7, Aradu.P9PDW, Aradu.1S5EP, Aradu.66H3X, Aradu.7T5LQ, Aradu.63LBE, Aradu.NZ2S3,
Aradu.L7CSQ, Aradu.PY3JL, Aradu.MID49, Aradu.3UN15, Aradu.13PJQ, Aradu.911BS, Aradu.06LYN, Aradu.W8A1X, Aradu.AJ8PW, Aradu.B52JH, Aradu.VP477, Aradu.QJL2Q, Aradu.83EG5, Aradu.XRK81, Aradu.IZ11Y, Aradu.56TMJ, Aradu.W9XJY, Aradu.XZ0HK, Aradu.M4ANC, Aradu.N89H5, Aradu.SZ9LD, Aradu.T58B2, Aradu.NF9J9, Aradu.CK7PM, Aradu.AX3Z0,
Aradu.Z5CN9, Aradu.J038T, Aradu.4XE1V, Aradu.X4HEP, Aradu.W7BVY, Aradu.A6XWH, Aradu.GFE68, Aradu.S95ZZ, Aradu.FPA7T, Aradu.KPM09, Aradu.VVC8A, Aradu.4M13V, Aradu.71MQE, Aradu.R654G, Aradu.F30S6, Aradu.19WMZ, Aradu.650T4, Aradu.I31PQ, Aradu.JG88J, Aradu.38WZY, Aradu.JN5HH
